MapMan bin: Solute transport > carrier-mediated transport > TOC superfamily > sugar efflux transporter (SWEET)
Species: Vanilla planifolia
Database: MapMan bin assignment (PLAZA 5.0)
Identifier: 24.2.6.1
Parent bin: Solute transport > carrier-mediated transport > TOC superfamily

Genes assigned to this bin (27):
- HPP92_023084
- HPP92_023890
- HPP92_025287
- HPP92_000337
- HPP92_023831
- HPP92_011602
- HPP92_003188
- HPP92_025268
- HPP92_003654
- HPP92_000336
- HPP92_013725
- HPP92_006991
- HPP92_001163
- HPP92_011767
- HPP92_006988
- HPP92_008820
- HPP92_011763
- HPP92_006989
- HPP92_025213
- HPP92_025267
- HPP92_020187
- HPP92_008296
- HPP92_025286
- HPP92_021587
- HPP92_025227
- HPP92_020152
- HPP92_005287
